External stimuli response > pathogen > pattern-triggered immunity (PTI) network > fungal elicitor response > CERK1-LYK5 chitin receptor complex
Carica papaya, MapMan bin assignment (PLAZA 5.0)

Identifier: 26.9.1.2.1
Parent bin: External stimuli response > pathogen > pattern-triggered immunity (PTI) network > fungal elicitor response
Child terms with annotated genes: External stimuli response > pathogen > pattern-triggered immunity (PTI) network > fungal elicitor response > CERK1-LYK5 chitin receptor complex > component LYK5 (1); External stimuli response > pathogen > pattern-triggered immunity (PTI) network > fungal elicitor response > CERK1-LYK5 chitin receptor complex > component CERK1 (1)

External stimuli response > pathogen > pattern-triggered immunity (PTI) network > fungal elicitor response > CERK1-LYK5 chitin receptor complex > component LYK5 (1):
- Cpa.g.sc171.32

External stimuli response > pathogen > pattern-triggered immunity (PTI) network > fungal elicitor response > CERK1-LYK5 chitin receptor complex > component CERK1 (1):
Cpa.g.sc87.117
